Organism: Olea europaea
Source: MapMan bin assignment (PLAZA 5.0)

Genes assigned to this bin (2):
- Oeu012929.1
- Oeu046302.1

MapMan bin: RNA processing > RNA modification > tRNA methylation > TRM9-TRM112 tRNA uridine-methyltransferase complex > component TRM112
Identifier: 16.5.7.4.2
Parent bin: RNA processing > RNA modification > tRNA methylation > TRM9-TRM112 tRNA uridine-methyltransferase complex
